# RNA processing > RNA modification > N6-threonylcarbamoylation > tRNA adenine-N6-methyltransferase

Organism: Trifolium pratense
Source: MapMan bin assignment (PLAZA 5.0)

Genes assigned to this bin (1):
- TPR.G5304

Identifier: 16.5.2.4
Parent bin: RNA processing > RNA modification > N6-threonylcarbamoylation
